L-methionine biosynthesis via de novo pathway in Candidatus Uabimicrobium amorphum

Class: Amino-acid biosynthesis. Proteins placed by automatic annotation (unreviewed entries).

Sub-pathway: L-methionine from L-homocysteine (MetH route)
Step 1 of 1: methionine synthase (EC 2.1.1.13). Genes: UABAM_04020 (A0A5S9IQ94)
  (6S)-5-methyl-5,6,7,8-tetrahydrofolate + L-homocysteine = (6S)-5,6,7,8-tetrahydrofolate + L-methionine [RHEA:11172]
